Methylglyoxal degradation in Sciurus vulgaris

Class: Secondary metabolite metabolism. Proteins placed by automatic annotation (unreviewed entries).

Sub-pathway: (R)-lactate from methylglyoxal
Step 1 of 2: lactoylglutathione lyase (EC 4.4.1.5). Genes: GLO1 (A0A8D2ASR8)
  (R)-S-lactoylglutathione = methylglyoxal + glutathione [RHEA:19069]
